Glutathione metabolism in Exophiala oligosperma

Class: Sulfur metabolism. Proteins placed by automatic annotation (unreviewed entries).

Member: glutathione gamma-glutamate hydrolase (EC 3.4.19.13); gamma-glutamyltransferase (EC 2.3.2.2). Genes: PV06_10758 (A0A0D2D481)
  an S-substituted glutathione + H2O = an S-substituted L-cysteinylglycine + L-glutamate [RHEA:59468]
  an N-terminal (5-L-glutamyl)-[peptide] + an alpha-amino acid = 5-L-glutamyl amino acid + an N-terminal L-alpha-aminoacyl-[peptide] [RHEA:23904]
  glutathione + H2O = L-cysteinylglycine + L-glutamate [RHEA:28807]
